Organism: Desulfopila aestuarii DSM 18488. Proteins placed by automatic annotation (unreviewed entries).

Sub-pathway: glycine from L-threonine
Step 1 of 2: L-threonine 3-dehydrogenase (EC 1.1.1.103). Genes: tdh (SAMN02745220_02385, A0A1M7Y7G4)
  L-threonine + NAD(+) = (2S)-2-amino-3-oxobutanoate + NADH + H(+) [RHEA:13161]

Pathway: L-threonine degradation via oxydo-reductase pathway (amino-acid degradation) in Desulfopila aestuarii DSM 18488.
